Organism: Ovis aries

Receptors in cell-cell communication lists:
- CDH6: listed by ConnectomeDB2025; inferred from the human pair; PMID 29742438

Ligand: CDH9